Organism: Williamwhitmania taraxaci. Proteins placed by automatic annotation (unreviewed entries).

Sub-pathway: AMP from ADP
Step 1 of 1: adenylate kinase (EC 2.7.4.3). Genes: adk (SAMN05216323_100256, A0A1G6GM59), adk (SAMN05216323_101438, A0A1G6I2W0)
  AMP + ATP = 2 ADP [RHEA:12973]

Pathway: AMP biosynthesis via salvage pathway (purine metabolism) in Williamwhitmania taraxaci.
